Pathway: Secondary bile acid biosynthesis - Cellulosilyticum lentocellum
KEGG pathway cle00121
Organism: Cellulosilyticum lentocellum (Prokaryotes > Bacteria > Clostridia > Cellulosilyticum)
Genes are placed on KEGG's reference pathway by orthology. The organism may not use every step.
Class: Metabolism > Lipid metabolism

Genes:
- Clole_2713: Choloylglycine hydrolase [K01442; EC 3.5.1.24]
